DNA replication in Halotalea alkalilenta

Class: Genetic information processing. Proteins placed by automatic annotation (unreviewed entries).

Member: ribonucleoside-diphosphate reductase (EC 1.17.4.1). Genes: A5892_00575 (A0A172YA70), A5892_00570 (A0A172YK90)
  a 2'-deoxyribonucleoside 5'-diphosphate + [thioredoxin]-disulfide + H2O = a ribonucleoside 5'-diphosphate + [thioredoxin]-dithiol [RHEA:23252]
